Cysteine biosynthesis in Aquitalea magnusonii H3

Genome GCF_002217795.2 (Betaproteobacteria); 5 of 8 orthologous groups present.

- CysN, Sulfate adenylyltransferase large subunit (COG2895; EC 2.7.7.4): DLM_RS07445 (WP_089084157.1, 476 aa)
- CysH, Phosphoadenylyl sulfate (PAPS) reductase (COG0175; EC 1.8.4.8): DLM_RS07440 (WP_089084156.1, 307 aa), DLM_RS15415 (WP_089085604.1, 234 aa)
- CysI, Sulfite reductase beta subunit (hemoprotein) (COG0155; EC 1.8.1.2): DLM_RS15410 (WP_089085605.1, 552 aa)
- CysE, Serine acetyltransferase (COG1045; EC 2.3.1.30): DLM_RS10255 (WP_089083169.1, 314 aa), DLM_RS21365 (WP_089082888.1, 261 aa)
- CysK, Cysteine synthase (COG0031; EC 2.5.1.47): DLM_RS02425 (WP_089084958.1, 310 aa), DLM_RS14170 (WP_089084613.1, 304 aa), DLM_RS22435 (WP_089083733.1, 351 aa)
Not found in this genome: MET3 (COG2046), CysC (COG0529), CysJ (COG0369)
